A KEGG organism pathway
Organism: Yimella sp. cx-51 (Prokaryotes > Bacteria > Actinomycetota > Yimella)
The steps and any description are KEGG's general ones. This genome's genes are matched to them by orthology.

Genes:
* mfd (J5M86_03210): transcription-repair coupling factor [K03723; EC 5.6.2.4]
* J5M86_14130: excinuclease ABC subunit UvrA [K03701]
* uvrA (J5M86_06955): excinuclease ABC subunit UvrA [K03701]
* uvrB (J5M86_06920): excinuclease ABC subunit UvrB [K03702]
* uvrC (J5M86_06965): excinuclease ABC subunit UvrC [K03703]
* pcrA (J5M86_03625): DNA helicase PcrA [K03657; EC 5.6.2.4]
* J5M86_10990: ATP-dependent DNA helicase UvrD2 [K03657; EC 5.6.2.4]
* J5M86_11005: ATP-dependent helicase [K03657; EC 5.6.2.4]
* polA (J5M86_06835): DNA polymerase I [K02335; EC 2.7.7.7]
* ligA (J5M86_10235): NAD-dependent DNA ligase LigA [K01972; EC 6.5.1.2]
* J5M86_02560: DEAD/DEAH box helicase [K10843; EC 5.6.2.4]

This pathway is Nucleotide excision repair - Yimella sp. cx-51.
KEGG pathway yim03420
Class: Genetic Information Processing > Replication and repair
